A KEGG organism pathway
Organism: Methylobacterium sp. 4-46 (Prokaryotes > Bacteria > Alphaproteobacteria > Methylobacterium)
Derived from the reference map by orthology, which does not show that the pathway is active here.

[Reaction sequence 1]
1) Acetyl-CoA <=> Acetyl phosphate. Acetyl-CoA + Orthophosphate <=> CoA + Acetyl phosphate (R00230, EC 2.3.1.8). Catalysed by phosphate acetyltransferase: M446_1569, M446_6099.
2) Acetyl phosphate <=> Acetate. ATP + Acetate <=> ADP + Acetyl phosphate (R00315, EC 2.7.2.1). Catalysed by acetate kinase: M446_1568, M446_6098.

[Further reactions]
* L-Glutamate => 2-Oxoglutarate. L-Glutamate + NAD+ + H2O <=> 2-Oxoglutarate + Ammonia + NADH + H+ (R00243, EC 1.4.1.2). Catalysed by glutamate dehydrogenase: M446_3670, M446_3850.
* Taurine => 5-L-Glutamyl-taurine. (5-L-Glutamyl)-peptide + Taurine <=> Peptide + 5-L-Glutamyl-taurine (R01687, EC 2.3.2.2). Catalysed by gamma-glutamyltranspeptidase / glutathione hydrolase: M446_2556, M446_2846, M446_4553, M446_4674.

This pathway is Taurine and hypotaurine metabolism - Methylobacterium sp. 4-46.
KEGG pathway met00430
Class: Metabolism > Metabolism of other amino acids

[Modules complete in this genome]
* Phosphate acetyltransferase-acetate kinase pathway, acetyl-CoA => acetate (M00579)
